EMBL GEMs Crenothrix polyspora: Tyrosine metabolism
Organism: Crenothrix polyspora
3 reactions and 1 gene.
The model file names no subsystems; reactions are grouped by the subsystem or pathway that their identifiers have in BiGG, VMH, KEGG or MetaCyc, so a group may be only a fragment of its pathway.

1. 5 carboxymethyl 2 hydroxymuconate delta isomerase, EC 5.3.3.10
   5-Carboxymethyl-2-hydroxymuconate -> 5-Carboxy-2-oxohept-3-enedioate  (cytosol)

2. 2-hydroxyhepta-2,4-diene-1,7-dioate isomerase
   2-Hydroxyhepta-2-4-dienedioate <-> 2-Oxohept-3-ene-1,7-dioate  (cytosol)
   Genes: WP_087143921.1

3. 2-oxo-hept-3-ene-1,7-dioate hydratase, EC 4.2.1.-
   H2O + 2-Oxohept-3-ene-1,7-dioate -> 2,4-Dihydroxyhept-2-enedioate  (cytosol)